A KEGG organism pathway
Organism: Gloeocapsa sp. PCC 7428 (Prokaryotes > Bacteria > Cyanobacteriota > Gloeocapsa)
Derived from the reference map by orthology, which does not show that the pathway is active here.

## Reactions
* UDP-N-acetyl-alpha-D-glucosamine => UDP-N-acetyl-3-(1-carboxyvinyl)-D-glucosamine. Phosphoenolpyruvate + UDP-N-acetyl-alpha-D-glucosamine <=> UDP-N-acetyl-3-(1-carboxyvinyl)-D-glucosamine + Orthophosphate (R00660, EC 2.5.1.7). Catalysed by UDP-N-acetylglucosamine 1-carboxyvinyltransferase: Glo7428_3485.
* UDP-N-acetyl-3-(1-carboxyvinyl)-D-glucosamine => UDP-N-acetylmuramate. UDP-N-acetylmuramate + NAD+ <=> UDP-N-acetyl-3-(1-carboxyvinyl)-D-glucosamine + NADH + H+ (R03191, EC 1.3.1.98). Catalysed by UDP-N-acetylmuramate dehydrogenase: Glo7428_3595.
* UDP-N-acetylmuramate => UDP-N-acetylmuramoyl-L-alanine. ATP + UDP-N-acetylmuramate + L-Alanine <=> ADP + Orthophosphate + UDP-N-acetylmuramoyl-L-alanine (R03193, EC 6.3.2.8). Catalysed by UDP-N-acetylmuramate--alanine ligase: Glo7428_3594.
* UDP-N-acetylmuramoyl-L-alanine => UDP-N-acetylmuramoyl-L-alanyl-D-glutamate. ATP + UDP-N-acetylmuramoyl-L-alanine + D-Glutamate <=> ADP + Orthophosphate + UDP-N-acetylmuramoyl-L-alanyl-D-glutamate (R02783, EC 6.3.2.9). Catalysed by UDP-N-acetylmuramoylalanine--D-glutamate ligase: Glo7428_1011.
* UDP-N-acetylmuramoyl-L-alanyl-gamma-D-glutamyl-L-lysine + D-Alanyl-D-alanine => UDPMurNAc(oyl-L-Ala-D-gamma-Glu-L-Lys-D-Ala-D-Ala). ATP + UDP-N-acetylmuramoyl-L-alanyl-gamma-D-glutamyl-L-lysine + D-Alanyl-D-alanine <=> ADP + Orthophosphate + UDPMurNAc(oyl-L-Ala-D-gamma-Glu-L-Lys-D-Ala-D-Ala) (R04573, EC 6.3.2.10). Catalysed by UDP-N-acetylmuramoyl-tripeptide--D-alanyl-D-alanine ligase: Glo7428_1029.
* UDPMurNAc(oyl-L-Ala-D-gamma-Glu-L-Lys-D-Ala-D-Ala) + di-trans,poly-cis-Undecaprenyl phosphate => MurAc(oyl-L-Ala-D-gamma-Glu-L-Lys-D-Ala-D-Ala)-diphospho-undecaprenol. UDPMurNAc(oyl-L-Ala-D-gamma-Glu-L-Lys-D-Ala-D-Ala) + di-trans,poly-cis-Undecaprenyl phosphate <=> UMP + MurAc(oyl-L-Ala-D-gamma-Glu-L-Lys-D-Ala-D-Ala)-diphospho-undecaprenol (R05629, EC 2.7.8.13). Catalysed by phospho-N-acetylmuramoyl-pentapeptide-transferase: Glo7428_0014.
* MurAc(oyl-L-Ala-D-gamma-Glu-L-Lys-D-Ala-D-Ala)-diphospho-undecaprenol => Undecaprenyl-diphospho-N-acetylmuramoyl-(N-acetylglucosamine)-L-alanyl-gamma-D-glutamyl-L-lysyl-D-alanyl-D-alanine. MurAc(oyl-L-Ala-D-gamma-Glu-L-Lys-D-Ala-D-Ala)-diphospho-undecaprenol + UDP-N-acetyl-alpha-D-glucosamine <=> Undecaprenyl-diphospho-N-acetylmuramoyl-(N-acetylglucosamine)-L-alanyl-gamma-D-glutamyl-L-lysyl-D-alanyl-D-alanine + UDP (R05662, EC 2.4.1.227). Catalysed by UDP-N-acetylglucosamine--N-acetylmuramyl-(pentapeptide) pyrophosphoryl-undecaprenol N-acetylglucosamine transferase: Glo7428_1336.
* Undecaprenyl-diphospho-N-acetylmuramoyl-(N-acetylglucosamine)-L-alanyl-gamma-D-glutamyl-L-lysyl-D-alanyl-D-alanine => Undecaprenyl-diphospho-N-acetylmuramoyl-(N-acetylglucosamine)-L-alanyl-D-isoglutaminyl-L-lysyl-D-alanyl-D-alanine. ATP + Undecaprenyl-diphospho-N-acetylmuramoyl-(N-acetylglucosamine)-L-alanyl-gamma-D-glutamyl-L-lysyl-D-alanyl-D-alanine + Ammonia <=> ADP + Orthophosphate + Undecaprenyl-diphospho-N-acetylmuramoyl-(N-acetylglucosamine)-L-alanyl-D-isoglutaminyl-L-lysyl-D-alanyl-D-alanine (R05030, EC 6.3.5.13). Catalysed by lipid II isoglutaminyl synthase (glutamine-hydrolysing): Glo7428_3687; lipid II isoglutaminyl synthase (glutamine-hydrolysing): Glo7428_3688.
* UDP-N-acetylmuramoyl-L-alanyl-D-glutamate => UDP-N-acetylmuramoyl-L-alanyl-gamma-D-glutamyl-meso-2,6-diaminopimelate. ATP + UDP-N-acetylmuramoyl-L-alanyl-D-glutamate + meso-2,6-Diaminoheptanedioate <=> ADP + Orthophosphate + UDP-N-acetylmuramoyl-L-alanyl-gamma-D-glutamyl-meso-2,6-diaminopimelate (R02788, EC 6.3.2.13). Catalysed by UDP-N-acetylmuramoyl-L-alanyl-D-glutamate--2,6-diaminopimelate ligase: Glo7428_2847.
* UDP-N-acetylmuramoyl-L-alanyl-gamma-D-glutamyl-meso-2,6-diaminopimelate + D-Alanyl-D-alanine => UDP-N-acetylmuramoyl-L-alanyl-D-glutamyl-6-carboxy-L-lysyl-D-alanyl-D-alanine. ATP + UDP-N-acetylmuramoyl-L-alanyl-gamma-D-glutamyl-meso-2,6-diaminopimelate + D-Alanyl-D-alanine <=> ADP + Orthophosphate + UDP-N-acetylmuramoyl-L-alanyl-D-glutamyl-6-carboxy-L-lysyl-D-alanyl-D-alanine (R04617, EC 6.3.2.10). Catalysed by UDP-N-acetylmuramoyl-tripeptide--D-alanyl-D-alanine ligase: Glo7428_1029.
* UDP-N-acetylmuramoyl-L-alanyl-D-glutamyl-6-carboxy-L-lysyl-D-alanyl-D-alanine + di-trans,poly-cis-Undecaprenyl phosphate => Undecaprenyl-diphospho-N-acetylmuramoyl-L-alanyl-D-glutamyl-meso-2,6-diaminopimeloyl-D-alanyl-D-alanine. UDP-N-acetylmuramoyl-L-alanyl-D-glutamyl-6-carboxy-L-lysyl-D-alanyl-D-alanine + di-trans,poly-cis-Undecaprenyl phosphate <=> UMP + Undecaprenyl-diphospho-N-acetylmuramoyl-L-alanyl-D-glutamyl-meso-2,6-diaminopimeloyl-D-alanyl-D-alanine (R05630, EC 2.7.8.13). Catalysed by phospho-N-acetylmuramoyl-pentapeptide-transferase: Glo7428_0014.
* Undecaprenyl-diphospho-N-acetylmuramoyl-L-alanyl-D-glutamyl-meso-2,6-diaminopimeloyl-D-alanyl-D-alanine => Undecaprenyl-diphospho-N-acetylmuramoyl-(N-acetylglucosamine)-L-alanyl-D-glutamyl-meso-2,6-diaminopimeloyl-D-alanyl-D-alanine. Undecaprenyl-diphospho-N-acetylmuramoyl-L-alanyl-D-glutamyl-meso-2,6-diaminopimeloyl-D-alanyl-D-alanine + UDP-N-acetyl-alpha-D-glucosamine <=> Undecaprenyl-diphospho-N-acetylmuramoyl-(N-acetylglucosamine)-L-alanyl-D-glutamyl-meso-2,6-diaminopimeloyl-D-alanyl-D-alanine + UDP (R05032, EC 2.4.1.227). Catalysed by UDP-N-acetylglucosamine--N-acetylmuramyl-(pentapeptide) pyrophosphoryl-undecaprenol N-acetylglucosamine transferase: Glo7428_1336.
* UDP-N-acetyl-3-(1-carboxyvinyl)-D-glucosamine => UDP-N-acetylmuramate. UDP-N-acetylmuramate + NADP+ <=> UDP-N-acetyl-3-(1-carboxyvinyl)-D-glucosamine + NADPH + H+ (R03192, EC 1.3.1.98). Catalysed by UDP-N-acetylmuramate dehydrogenase: Glo7428_3595.
* D-Alanine <=> D-Alanyl-D-alanine. ATP + 2 D-Alanine <=> ADP + Orthophosphate + D-Alanyl-D-alanine (R01150, EC 6.3.2.4). Catalysed by D-alanine-D-alanine ligase: Glo7428_3886.
* trans,trans-Farnesyl diphosphate => di-trans,poly-cis-Undecaprenyl diphosphate. trans,trans-Farnesyl diphosphate + 8 Isopentenyl diphosphate <=> di-trans,poly-cis-Undecaprenyl diphosphate + 8 Diphosphate (R06447, EC 2.5.1.31). Catalysed by undecaprenyl diphosphate synthase: Glo7428_2709.
* di-trans,poly-cis-Undecaprenyl diphosphate => di-trans,poly-cis-Undecaprenyl phosphate. di-trans,poly-cis-Undecaprenyl diphosphate + H2O <=> di-trans,poly-cis-Undecaprenyl phosphate + Orthophosphate (R05627, EC 3.6.1.27). Catalysed by undecaprenyl-diphosphatase: Glo7428_3869.

## Other genes on the map
* Glo7428_1165: penicillin-binding protein, 1A family [K05366; EC 2.4.99.28, 3.4.16.4]
* Glo7428_1053: cell cycle protein [K03588; EC 2.4.99.28]
* Glo7428_3232: rod shape-determining protein RodA [K05837; EC 2.4.99.28]
* Glo7428_2599: peptidoglycan glycosyltransferase [K05515; EC 3.4.16.4]
* Glo7428_2912: Peptidoglycan glycosyltransferase [K03587; EC 3.4.16.4]
* Glo7428_3838: D-alanyl-D-alaninecarboxypeptidase/D-alanyl-D-al anine-endopeptidase [K07259; EC 3.4.16.4, 3.4.21.-]
* Glo7428_2606: D-Ala-D-Ala carboxypeptidase [K07260; EC 3.4.17.14]

The pathway described above: Peptidoglycan biosynthesis - Gloeocapsa sp. PCC 7428
KEGG pathway glp00550
Class: Metabolism > Glycan biosynthesis and metabolism

Peptidoglycan is a macromolecule made of long aminosugar strands cross-linked by short peptides. It forms the cell wall in bacteria surrounding the cytoplasmic membrane. The glycan strands are typically comprised of repeating N-acetylglucosamine (GlcNAc) and N-acetylmuramic acid (MurNAc) disaccharides. Each MurNAc is linked to a peptide of three to five amino acid residues. Disaccharide subunits are first assembled on the cytoplasmic side of the bacterial membrane on a polyisoprenoid anchor (lipid I and II). Polymerization of disaccharide subunits by transglycosylases and cross-linking of glycan strands by transpeptidases occur on the other side of the membrane. Bacterial cell wall biosynthesis inhibitors form a major class of antibiotics.
